L-leucine biosynthesis in Roseivirga echinicomitans

Class: Amino-acid biosynthesis. Proteins placed by automatic annotation (unreviewed entries).

Sub-pathway: L-leucine from 3-methyl-2-oxobutanoate
Step 2 of 4: 3-isopropylmalate dehydratase (EC 4.2.1.33). Genes: leuC (AWN68_09795, A0A150X2M4), leuD (AWN68_09790, A0A150X2N2)
  (2R,3S)-3-isopropylmalate = (2S)-2-isopropylmalate [RHEA:32287]
Step 3 of 4: 3-isopropylmalate dehydrogenase (EC 1.1.1.85). Genes: leuB (AWN68_09785, A0A150X3G8)
  (2R,3S)-3-isopropylmalate + NAD(+) = 4-methyl-2-oxopentanoate + CO2 + NADH [RHEA:32271]
Step 4 of 4: branched-chain-amino-acid transaminase (EC 2.6.1.42). Genes: AWN68_06760 (A0A150XDF0)
  L-isoleucine + 2-oxoglutarate = (S)-3-methyl-2-oxopentanoate + L-glutamate [RHEA:24801]
  L-leucine + 2-oxoglutarate = 4-methyl-2-oxopentanoate + L-glutamate [RHEA:18321]
  L-valine + 2-oxoglutarate = 3-methyl-2-oxobutanoate + L-glutamate [RHEA:24813]
Step 4 of 4: branched-chain-amino-acid transaminase (EC 2.6.1.42). Genes: ilvE (AWN68_15880, A0A150XU82)
  L-valine + 2-oxoglutarate = 3-methyl-2-oxobutanoate + L-glutamate [RHEA:24813]
  L-isoleucine + 2-oxoglutarate = (S)-3-methyl-2-oxopentanoate + L-glutamate [RHEA:24801]
  L-leucine + 2-oxoglutarate = 4-methyl-2-oxopentanoate + L-glutamate [RHEA:18321]
